N-acetylneuraminate degradation in Paenibacillus whitsoniae

Class: Amino-sugar metabolism. Proteins placed by automatic annotation (unreviewed entries).

Sub-pathway: D-fructose 6-phosphate from N-acetylneuraminate
Step 3 of 5: N-acylglucosamine-6-phosphate 2-epimerase (EC 5.1.3.9). Genes: nanE (EJQ19_13325, A0A3S0CA40)
  an N-acyl-D-glucosamine 6-phosphate = an N-acyl-D-mannosamine 6-phosphate [RHEA:23932]
Step 5 of 5: glucosamine-6-phosphate deaminase (EC 3.5.99.6). Genes: nagB (EJQ19_12885, A0A3S0BLF2)
  alpha-D-glucosamine 6-phosphate + H2O = beta-D-fructose 6-phosphate + NH4(+) [RHEA:12172]
